# Protein homeostasis > protein quality control > ER Quality Control (ERQC) machinery > BiP chaperone system

Organism: Cardamine hirsuta
Source: MapMan bin assignment (PLAZA 5.0)

Protein homeostasis > protein quality control > ER Quality Control (ERQC) machinery > BiP chaperone system > ERdj3B-BiP-SDF2 chaperone complex (4):
CARHR011970 CARHR074550 CARHR116580 CARHR172870

Protein homeostasis > protein quality control > ER Quality Control (ERQC) machinery > BiP chaperone system > co-chaperone (ERdj3a) (1):
CARHR083310

Protein homeostasis > protein quality control > ER Quality Control (ERQC) machinery > BiP chaperone system > co-chaperone (P58/ERdj6) (2):
- CARHR084180
- CARHR210200

Protein homeostasis > protein quality control > ER Quality Control (ERQC) machinery > BiP chaperone system > co-chaperone (ERdj7) (1):
- CARHR050570

Protein homeostasis > protein quality control > ER Quality Control (ERQC) machinery > BiP chaperone system > nucleotide exchange factor (Grp170) (1):
- CARHR223160

Protein homeostasis > protein quality control > ER Quality Control (ERQC) machinery > BiP chaperone system > nucleotide exchange factor (Sil1) (1):
CARHR161640

Identifier: 19.1.1.2
Parent bin: Protein homeostasis > protein quality control > ER Quality Control (ERQC) machinery
Child terms with annotated genes: Protein homeostasis > protein quality control > ER Quality Control (ERQC) machinery > BiP chaperone system > ERdj3B-BiP-SDF2 chaperone complex (4); Protein homeostasis > protein quality control > ER Quality Control (ERQC) machinery > BiP chaperone system > co-chaperone (ERdj3a) (1); Protein homeostasis > protein quality control > ER Quality Control (ERQC) machinery > BiP chaperone system > co-chaperone (P58/ERdj6) (2); Protein homeostasis > protein quality control > ER Quality Control (ERQC) machinery > BiP chaperone system > co-chaperone (ERdj7) (1); Protein homeostasis > protein quality control > ER Quality Control (ERQC) machinery > BiP chaperone system > nucleotide exchange factor (Grp170) (1); Protein homeostasis > protein quality control > ER Quality Control (ERQC) machinery > BiP chaperone system > nucleotide exchange factor (Sil1) (1)
